A KEGG organism pathway
Organism: Nocardioides renjunii (Prokaryotes > Bacteria > Actinomycetota > Nocardioides)
The steps and any description are KEGG's general ones. This genome's genes are matched to them by orthology.
Only part of this genome's gene assignments is listed here.

## Reactions
- 2-Oxo-3-hydroxy-4-phosphobutanoate <=> O-Phospho-4-hydroxy-L-threonine. O-Phospho-4-hydroxy-L-threonine + 2-Oxoglutarate <=> 2-Oxo-3-hydroxy-4-phosphobutanoate + L-Glutamate (R05085, EC 2.6.1.52). Catalysed by phosphoserine aminotransferase: serC (SHK17_17970).
- Pyridoxine phosphate => Pyridoxal phosphate. Pyridoxine phosphate + Oxygen <=> Hydrogen peroxide + Pyridoxal phosphate (R00278, EC 1.4.3.5). Catalysed by pyridoxamine 5'-phosphate oxidase: pdxH (SHK17_17945).
- D-Ribose 5-phosphate + D-Glyceraldehyde 3-phosphate + L-Glutamine => Pyridoxal phosphate. D-Ribose 5-phosphate + D-Glyceraldehyde 3-phosphate + L-Glutamine <=> Pyridoxal phosphate + L-Glutamate + 3 H2O + Orthophosphate (R10089, EC 4.3.3.6). Catalysed by pyridoxal 5'-phosphate synthase pdxS subunit: pdxS (SHK17_12620); pyridoxal 5'-phosphate synthase pdxT subunit: pdxT (SHK17_12610).
- O-Phospho-4-hydroxy-L-threonine => 4-Hydroxy-L-threonine. O-Phospho-4-hydroxy-L-threonine + H2O <=> 4-Hydroxy-L-threonine + Orthophosphate (R05086, EC 4.2.3.1). Catalysed by threonine synthase: thrC (SHK17_03595), thrC (SHK17_06700).
- Pyridoxal => Pyridoxal phosphate. ATP + Pyridoxal <=> ADP + Pyridoxal phosphate (R00174, EC 2.7.1.35). Catalysed by pyridoxine kinase: pdxY (SHK17_03525).
- Pyridoxine <=> Pyridoxal. Pyridoxine + Oxygen <=> Pyridoxal + Hydrogen peroxide (R01711, EC 1.4.3.5). Catalysed by pyridoxamine 5'-phosphate oxidase: pdxH.
- Pyridoxine => Pyridoxine phosphate. ATP + Pyridoxine <=> ADP + Pyridoxine phosphate (R01909, EC 2.7.1.35). Catalysed by pyridoxine kinase: pdxY.
- Pyridoxamine phosphate => Pyridoxal phosphate. Pyridoxamine phosphate + H2O + Oxygen <=> Pyridoxal phosphate + Ammonia + Hydrogen peroxide (R00277, EC 1.4.3.5). Catalysed by pyridoxamine 5'-phosphate oxidase: pdxH.
- Pyridoxamine <=> Pyridoxal. Pyridoxamine + H2O + Oxygen <=> Pyridoxal + Ammonia + Hydrogen peroxide (R01710, EC 1.4.3.5). Catalysed by pyridoxamine 5'-phosphate oxidase: pdxH.
- Pyridoxamine => Pyridoxamine phosphate. ATP + Pyridoxamine <=> ADP + Pyridoxamine phosphate (R02493, EC 2.7.1.35). Catalysed by pyridoxine kinase: pdxY.

This pathway is Vitamin B6 metabolism - Nocardioides renjunii.
KEGG pathway nrn00750
Class: Metabolism > Metabolism of cofactors and vitamins

## Modules complete in this genome
- Pyridoxal phosphate biosynthesis, R5P + glyceraldehyde-3P + glutamine => pyridoxal-P (M00916)
